Glycerol degradation via glycerol kinase pathway in Streptomyces inhibens

Class: Polyol metabolism. Proteins placed by automatic annotation (unreviewed entries).

Sub-pathway: sn-glycerol 3-phosphate from glycerol
Step 1 of 1: glycerol kinase (EC 2.7.1.30). Genes: glpK (DY245_40725, A0A371PQX6), glpK (DY245_23735, A0A371PZV2)
  glycerol + ATP = sn-glycerol 3-phosphate + ADP + H(+) [RHEA:21644]
